Pyrimidine metabolism - Legionella lytica
KEGG pathway lly00240
Organism: Legionella lytica (Prokaryotes > Bacteria > other Gammaproteobacteria > Legionella)
Projected from a reference pathway through KEGG orthologs, so not all of it need apply to this organism.
Class: Metabolism > Nucleotide metabolism

## Pyrimidine deoxyribonucleotide biosynthesis, UDP => dTTP (module M00938, complete in this genome)
(1) UDP => dUDP. dUDP + Thioredoxin disulfide + H2O <=> Thioredoxin + UDP (R02018, EC 1.17.4.1). Catalysed by ribonucleoside-diphosphate reductase alpha chain: J2N86_09555; ribonucleoside-diphosphate reductase beta chain: J2N86_09560.
(2) dUDP <=> dUTP. ATP + dUDP <=> ADP + dUTP (R02331, EC 2.7.4.6). Catalysed by nucleoside-diphosphate kinase: ndk (J2N86_07895).
(3) dUTP => dUMP. dUTP + H2O <=> dUMP + Diphosphate (R02100, EC 3.6.1.23). Catalysed by dUTP diphosphatase: dut (J2N86_03555).
(4) dUMP => dTMP. dUMP + 5,10-Methylenetetrahydrofolate <=> Dihydrofolate + dTMP (R02101, EC 2.1.1.45). Catalysed by thymidylate synthase: thyA (J2N86_00755).
(5) dTMP => dTDP. ATP + dTMP <=> ADP + dTDP (R02094, EC 2.7.4.9). Catalysed by dTMP kinase: J2N86_09310.
(6) dTDP <=> dTTP. ATP + dTDP <=> ADP + dTTP (R02093, EC 2.7.4.6). Catalysed by nucleoside-diphosphate kinase: ndk.

## Pyrimidine ribonucleotide biosynthesis, UMP => UDP/UTP,CDP/CTP (module M00052, complete in this genome)
(1) UMP <=> UDP. ATP + UMP <=> ADP + UDP (R00158, EC 2.7.4.22). Catalysed by uridylate kinase: pyrH (J2N86_08245).
(2) UDP <=> UTP. ATP + UDP <=> ADP + UTP (R00156, EC 2.7.4.6). Catalysed by nucleoside-diphosphate kinase: ndk.
(3) UTP => CTP. ATP + UTP + Ammonia <=> ADP + Orthophosphate + CTP (R00571, EC 6.3.4.2). Catalysed by CTP synthase: J2N86_06545. Alternatively: ATP + UTP + L-Glutamine + H2O <=> ADP + Orthophosphate + CTP + L-Glutamate (R00573, EC 6.3.4.2). Catalysed by CTP synthase: J2N86_06545.
(4) CTP <=> CDP. ATP + CDP <=> ADP + CTP (R00570, EC 2.7.4.6). Catalysed by nucleoside-diphosphate kinase: ndk.

## Deoxyribonucleotide biosynthesis, ADP/GDP/CDP/UDP => dATP/dGTP/dCTP/dUTP (module M00053, complete in this genome)
(1) ADP => dADP. dADP + Thioredoxin disulfide + H2O <=> Thioredoxin + ADP (R02017, EC 1.17.4.1). Catalysed by ribonucleoside-diphosphate reductase alpha chain: J2N86_09555; ribonucleoside-diphosphate reductase beta chain: J2N86_09560.
(2) dADP => dATP. ATP + dADP <=> ADP + dATP (R01137, EC 2.7.4.6). Catalysed by nucleoside-diphosphate kinase: ndk.
(3) New starting compound: GDP => dGDP. dGDP + Thioredoxin disulfide + H2O <=> GDP + Thioredoxin (R02019, EC 1.17.4.1). Catalysed by ribonucleoside-diphosphate reductase alpha chain: J2N86_09555; ribonucleoside-diphosphate reductase beta chain: J2N86_09560.
(4) dGDP => dGTP. ATP + dGDP <=> ADP + dGTP (R01857, EC 2.7.4.6). Catalysed by nucleoside-diphosphate kinase: ndk.
(5) New starting compound: CDP => dCDP. dCDP + Thioredoxin disulfide + H2O <=> Thioredoxin + CDP (R02024, EC 1.17.4.1). Catalysed by ribonucleoside-diphosphate reductase alpha chain: J2N86_09555; ribonucleoside-diphosphate reductase beta chain: J2N86_09560.
(6) dCDP <=> dCTP. ATP + dCDP <=> ADP + dCTP (R02326, EC 2.7.4.6). Catalysed by nucleoside-diphosphate kinase: ndk.
(7) New starting compound: UDP => dUDP. Reaction R02018 (J2N86_09555, J2N86_09560), as in step 1 of module M00938.
(8) dUDP <=> dUTP. Reaction R02331 (ndk), as in step 2 of module M00938.

## De novo pyrimidine biosynthesis, glutamine (+ PRPP) => UMP (module M00051, partly present)
(1) L-Glutamine => Carbamoyl phosphate. 2 ATP + L-Glutamine + HCO3- + H2O <=> 2 ADP + Orthophosphate + L-Glutamate + Carbamoyl phosphate (R00575, EC 6.3.5.5). Catalysed by carbamoyl-phosphate synthase large subunit: carB (J2N86_03460); carbamoyl-phosphate synthase small subunit: carA (J2N86_11795).
(2) Carbamoyl phosphate => N-Carbamoyl-L-aspartate. Carbamoyl phosphate + L-Aspartate <=> Orthophosphate + N-Carbamoyl-L-aspartate (R01397, EC 2.1.3.2). Catalysed by aspartate carbamoyltransferase catalytic subunit: J2N86_02320.
(3) N-Carbamoyl-L-aspartate <=> (S)-Dihydroorotate. (S)-Dihydroorotate + H2O <=> N-Carbamoyl-L-aspartate (R01993, EC 3.5.2.3). Catalysed by dihydroorotase: pyrC (J2N86_00310).
(4) (S)-Dihydroorotate <=> Orotate. (S)-Dihydroorotate + Quinone <=> Orotate + Hydroquinone (R01868, EC 1.3.5.2). Catalysed by dihydroorotate dehydrogenase: J2N86_06730.
(5) Orotate + 5-Phospho-alpha-D-ribose 1-diphosphate <=> Orotidine 5'-phosphate. Orotidine 5'-phosphate + Diphosphate <=> Orotate + 5-Phospho-alpha-D-ribose 1-diphosphate (R01870, EC 2.4.2.10). Catalysed by orotate phosphoribosyltransferase: pyrE (J2N86_10000).
(6) Orotidine 5'-phosphate => UMP. Orotidine 5'-phosphate <=> UMP + CO2 (R00965, EC 4.1.1.23). Catalysed by orotidine-5'-phosphate decarboxylase: pyrF (J2N86_09195).

## Further reactions
* 3-Oxopropanoate => 3-Hydroxypropanoate. 3-Hydroxypropanoate + NADP+ <=> 3-Oxopropanoate + NADPH + H+ (R09289, EC 1.1.1.-). Catalysed by 3-hydroxy acid dehydrogenase / malonic semialdehyde reductase: J2N86_01220.
* Uracil => UMP. UMP + Diphosphate <=> Uracil + 5-Phospho-alpha-D-ribose 1-diphosphate (R00966, EC 2.4.2.9). Catalysed by uracil phosphoribosyltransferase: upp (J2N86_12295).
* UMP => Uridine. UMP + H2O <=> Uridine + Orthophosphate (R00963, EC 3.1.3.5). Catalysed by 5'/3'-nucleotidase: surE (J2N86_07045).
* Uridine => UMP. ATP + Uridine <=> ADP + UMP (R00964, EC 2.7.1.48). Catalysed by uridine kinase: udk (J2N86_06575).
* Uracil <=> Pseudouridine 5'-phosphate. Uracil + D-Ribose 5-phosphate <=> Pseudouridine 5'-phosphate + H2O (R01055, EC 4.2.1.70). Catalysed by pseudouridylate synthase: J2N86_05720.
* Uridine => UMP. UTP + Uridine <=> UDP + UMP (R00967). Catalysed by uridine kinase: udk.
* Uridine => UMP. GTP + Uridine <=> GDP + UMP (R00968, EC 2.7.1.48). Catalysed by uridine kinase: udk.
* Uridine => UMP. ITP + Uridine <=> IDP + UMP (R00970). Catalysed by uridine kinase: udk.
* Uridine => UMP. dGTP + Uridine <=> dGDP + UMP (R01880). Catalysed by uridine kinase: udk.
* Uridine => UMP. dTTP + Uridine <=> dTDP + UMP (R02097). Catalysed by uridine kinase: udk.
* Uridine => UMP. dCTP + Uridine <=> dCDP + UMP (R02327). Catalysed by uridine kinase: udk.
* Uridine => UMP. dUTP + Uridine <=> dUDP + UMP (R02332). Catalysed by uridine kinase: udk.
* dUMP => dUDP. ATP + dUMP <=> ADP + dUDP (R02098, EC 2.7.4.9). Catalysed by dTMP kinase: J2N86_09310.
* dUMP => Deoxyuridine. dUMP + H2O <=> Deoxyuridine + Orthophosphate (R02102, EC 3.1.3.5). Catalysed by 5'/3'-nucleotidase: surE.
* Deoxyuridine => dUMP. ATP + Deoxyuridine <=> ADP + dUMP (R02099, EC 2.7.1.21). Catalysed by thymidine kinase: J2N86_08870.
* dTMP => Thymidine. dTMP + H2O <=> Thymidine + Orthophosphate (R01569, EC 3.1.3.5). Catalysed by 5'/3'-nucleotidase: surE.
* Thymidine => dTMP. ATP + Thymidine <=> ADP + dTMP (R01567, EC 2.7.1.21). Catalysed by thymidine kinase: J2N86_08870.
* dTTP => dTMP. dTTP + H2O <=> dTMP + Diphosphate (R11323, EC 3.6.1.-). Catalysed by nucleoside triphosphate pyrophosphatase: maf (J2N86_11860), maf (J2N86_15015).
* UTP => UMP. UTP + H2O <=> UMP + Diphosphate (R00662, EC 3.6.1.-). Catalysed by nucleoside triphosphate pyrophosphatase: maf.
* CTP => CMP. CTP + H2O <=> CMP + Diphosphate (R00515, EC 3.6.1.-). Catalysed by nucleoside triphosphate pyrophosphatase: maf.
* Cytidine => CMP. ATP + Cytidine <=> ADP + CMP (R00513, EC 2.7.1.48). Catalysed by uridine kinase: udk.
* CMP => Cytidine. CMP + H2O <=> Cytidine + Orthophosphate (R00511, EC 3.1.3.5). Catalysed by 5'/3'-nucleotidase: surE.
* Cytidine => CMP. UTP + Cytidine <=> UDP + CMP (R00516). Catalysed by uridine kinase: udk.
* CMP <=> CDP. ATP + CMP <=> ADP + CDP (R00512, EC 2.7.4.25). Catalysed by CMP/dCMP kinase: J2N86_09220.
* dCMP => Deoxycytidine. dCMP + H2O <=> Deoxycytidine + Orthophosphate (R01664, EC 3.1.3.5). Catalysed by 5'/3'-nucleotidase: surE.
* dCMP <=> dCDP. ATP + dCMP <=> ADP + dCDP (R01665, EC 2.7.4.25). Catalysed by CMP/dCMP kinase: J2N86_09220.
* 2'-Deoxy-5-hydroxymethylcytidine-5'-diphosphate => 2'-Deoxy-5-hydroxymethylcytidine-5'-triphosphate. 2'-Deoxy-5-hydroxymethylcytidine-5'-diphosphate + ATP <=> 2'-Deoxy-5-hydroxymethylcytidine-5'-triphosphate + ADP (R00139, EC 2.7.4.6). Catalysed by nucleoside-diphosphate kinase: ndk.
* Deoxycytidine => Deoxyuridine. Deoxycytidine + H2O <=> Deoxyuridine + Ammonia (R02485, EC 3.5.4.5). Catalysed by cytidine deaminase: cdd (J2N86_09140).
* dCTP => dUTP. dCTP + H2O <=> dUTP + Ammonia (R02325, EC 3.5.4.13). Catalysed by dCTP deaminase: J2N86_00360.
* Cytidine => CMP. GTP + Cytidine <=> GDP + CMP (R00517, EC 2.7.1.48). Catalysed by uridine kinase: udk.
* Cytidine => CMP. dATP + Cytidine <=> dADP + CMP (R01548). Catalysed by uridine kinase: udk.
* Cytidine => Uridine. Cytidine + H2O <=> Uridine + Ammonia (R01878, EC 3.5.4.5). Catalysed by cytidine deaminase: cdd.
* Cytidine => CMP. dGTP + Cytidine <=> dGDP + CMP (R02091). Catalysed by uridine kinase: udk.
* Cytidine => CMP. dCTP + Cytidine <=> dCDP + CMP (R02371). Catalysed by uridine kinase: udk.
* Cytidine => CMP. dUTP + Cytidine <=> dUDP + CMP (R02372). Catalysed by uridine kinase: udk.
* 3'-UMP => Uridine. 3'-UMP + H2O <=> Uridine + Orthophosphate (R01877, EC 3.1.3.6). Catalysed by 5'/3'-nucleotidase: surE.
* 3'-CMP => Cytidine. 3'-CMP + H2O <=> Cytidine + Orthophosphate (R02370, EC 3.1.3.6). Catalysed by 5'/3'-nucleotidase: surE.

## Modules complete in this genome
* Pyrimidine ribonucleotide biosynthesis, UMP => UDP/UTP,CDP/CTP (M00052)
* Deoxyribonucleotide biosynthesis, ADP/GDP/CDP/UDP => dATP/dGTP/dCTP/dUTP (M00053)
* Pyrimidine deoxyribonucleotide biosynthesis, UDP => dTTP (M00938)
